Thymidylate biosynthesis in Phnomibacter ginsenosidimutans SB-02

Genome GCF_009740285.1 (Bacteroidota); 4 of 7 orthologous groups present.

- Dcd, dCTP deaminase (COG0717; EC 3.5.4.13): GLV81_RS07300 (WP_157478161.1, 178 aa)
  dCTP + H2O + H(+) = dUTP + NH4(+)
- Dut, dUTP pyrophosphatase (dUTPase) (COG0756; EC 3.6.1.23): GLV81_RS20240 (WP_246186351.1, 89 aa)
  dUTP + H2O = dUMP + diphosphate + H(+)
- ThyA, Thymidylate synthase (COG0207; EC 2.1.1.45): GLV81_RS10805 (WP_157478877.1, 264 aa)
  dUMP + (6R)-5,10-methylene-5,6,7,8-tetrahydrofolate = 7,8-dihydrofolate + dTMP
- Tmk, Thymidylate kinase (COG0125; EC 2.7.4.9): GLV81_RS01505 (WP_197428837.1, 220 aa)
  dTMP + ATP = dTDP + ADP
Not found in this genome: NrdD (COG1328), Dut2 (COG4508), ThyX (COG1351)
